Organism: Sus scrofa

Inferred computationally, by protein orthology, from the curated human pathway; names of forms and residue numbers follow that pathway's proteins.

Steps:

Step 1: pyrophosphate + H2O => 2 orthophosphate [mitochondrial]
PPi + H2O => 2 Pi
Location: mitochondrial matrix
Catalysed by: PPA2 dimer, inorganic diphosphate phosphatase activity (EC 3.6.1.1)
Activators (+): Mg2+
Where:
  PPA2 dimer = complex of 2 PPA2
References, PMID: 16300924

Participating genes (1): PPA2

Pathway: Mitochondrial tRNA aminoacylation
Reactome R-SSC-379726; GO: tRNA aminoacylation for protein translation (GO:0006418)

Part of: tRNA Aminoacylation

References, PMID: 11121736